Organism: Beta vulgaris subsp. vulgaris
Source: MapMan bin assignment (MapMan store resource 534)

Genes assigned to this bin (1):
- bv2_032740_okfu

MapMan bin: Protein modification > lipidation > glycophosphatidylinositol (GPI) anchor addition > GPI pre-assembly > GPI N-acetylglucosamine transferase complex > component PIG-A
Identifier: 18.3.4.1.1.1
Parent bin: Protein modification > lipidation > glycophosphatidylinositol (GPI) anchor addition > GPI pre-assembly > GPI N-acetylglucosamine transferase complex
